L-serine biosynthesis in Streptomyces bingchenggensis BCW-1

Class: Amino-acid biosynthesis. Proteins placed by automatic annotation (unreviewed entries).

Sub-pathway: L-serine from 3-phospho-D-glycerate
Step 1 of 3: phosphoglycerate dehydrogenase (EC 1.1.1.95); 2-oxoglutarate reductase (EC 1.1.1.399). Genes: serA (SBI_03554, D7CCF6)
  (2R)-3-phosphoglycerate + NAD(+) = 3-phosphooxypyruvate + NADH + H(+) [RHEA:12641]
  (R)-2-hydroxyglutarate + NAD(+) = 2-oxoglutarate + NADH + H(+) [RHEA:49612]
Step 2 of 3: phosphoserine transaminase (EC 2.6.1.52). Genes: serC (SBI_04890, D7C1A9)
  O-phospho-L-serine + 2-oxoglutarate = 3-phosphooxypyruvate + L-glutamate [RHEA:14329]
  4-(phosphooxy)-L-threonine + 2-oxoglutarate = (R)-3-hydroxy-2-oxo-4-phosphooxybutanoate + L-glutamate [RHEA:16573]
Step 3 of 3: phosphoserine phosphatase (EC 3.1.3.3). Genes: SBI_08189 (D7CIC9)
  O-phospho-L-serine + H2O = L-serine + phosphate [RHEA:21208]
  O-phospho-D-serine + H2O = D-serine + phosphate [RHEA:24873]
